Pathway: Acarbose and validamycin biosynthesis - Alistipes communis
KEGG pathway acou00525
Organism: Alistipes communis (Prokaryotes > Bacteria > Bacteroidota > Alistipes)
Genes are placed on KEGG's reference pathway by orthology. The organism may not use every step.
Class: Metabolism > Biosynthesis of other secondary metabolites

## Reactions
D-Glucose 1-phosphate => dTDP-glucose. dTTP + D-Glucose 1-phosphate <=> Diphosphate + dTDP-glucose (R02328, EC 2.7.7.24). Catalysed by glucose-1-phosphate thymidylyltransferase: A5CBH24_23220.
dTDP-glucose => dTDP-4-oxo-6-deoxy-D-glucose. dTDP-glucose <=> dTDP-4-oxo-6-deoxy-D-glucose + H2O (R06513, EC 4.2.1.46). Catalysed by dTDP-glucose 4,6-dehydratase: A5CBH24_23180.
